One subsystem of EMBL GEMs Paenibacillus polymyxa SC2, a genome-scale metabolic model of Paenibacillus polymyxa SC2: 9 reactions and 7 genes.
The model file names no subsystems; reactions are grouped by the subsystem or pathway that their identifiers have in BiGG, VMH, KEGG or MetaCyc, so a group may be only a fragment of its pathway.

1. L-alanine dehydrogenase, EC 1.4.1.1
   L-Alanine + H2O + NAD+ => H+ + NADH + Ammonium + Pyruvate  (cytosol)
   Genes: WP_013369693.1

2. Citramalate synthase
   Acetyl-CoA + H2O + Pyruvate => CoA + H+ + Citramalate  (cytosol)
   Genes: WP_013370504.1

3. Citramalate dehydratase
   Citramalate <=> H2O + Citraconate  (cytosol)

4. 3-methylmalate hydratase, EC 4.2.1.35
   H2O + Citraconate <=> D-erythro-3-Methylmalate  (cytosol)

5. 3-methylmalate dehydrogenase, EC 1.1.1
   NAD+ + D-erythro-3-Methylmalate => H+ + NADH + 2-methyl-3-oxosuccinate  (cytosol)
   Genes: WP_013370082.1

6. 2-methyl-3-oxosuccinate decarboxylation, EC 4.1.1.3
   H+ + 2-methyl-3-oxosuccinate => 2-Oxobutanoate + CO2  (cytosol)
   Genes: none (spontaneous)

7. Carboxyspermidine dehydrogenase, EC 1.5.1.43
   L-Aspartate 4-semialdehyde + H+ + NADPH + Putrescine => H2O + NADP+ + Carboxyspermidine  (cytosol)
   Genes: WP_013370430.1

8. Carboxynorspermidine decarboxylase, EC 4.1.1.96
   H+ + Carboxyspermidine => CO2 + Spermidine  (cytosol)
   Genes: WP_013370431.1

9. Ornithine transacetylase, EC 2.3.1.35
   N2-Acetyl-L-ornithine + L-Glutamate <=> N-Acetyl-L-glutamate + Ornithine  (cytosol)
   Genes: WP_013371417.1 or WP_013373362.1

Genes: WP_013370082.1, WP_013369693.1, WP_013370504.1, WP_013370431.1, WP_013370430.1, WP_013371417.1, WP_013373362.1

Subsystem: Amino Acid Metabolism